Organism: Musa acuminata
Source: MapMan bin assignment (PLAZA 5.0)

Genes assigned to this bin (4):
Ma04_g00470, Ma07_g22530, Ma10_g18780, Ma06_g12150

MapMan bin: Chromatin organisation > histone chaperone activities > histone chaperone (NRP)
Identifier: 12.2.7
Parent bin: Chromatin organisation > histone chaperone activities
